FMN biosynthesis in Sphingomonas turrisvirgatae

Class: Cofactor biosynthesis. Proteins placed by automatic annotation (unreviewed entries).

Sub-pathway: FMN from riboflavin (ATP route)
Step 1 of 1: riboflavin kinase (EC 2.7.1.26); FAD synthase (EC 2.7.7.2). Genes: BFL28_12270 (A0A1E3M0Y9)
  riboflavin + ATP = FMN + ADP + H(+) [RHEA:14357]
  FMN + ATP + H(+) = FAD + diphosphate [RHEA:17237]
